One subsystem of Gut microbiome atlas model msp_1236, a genome-scale metabolic model of unclassified Lachnoclostridium (metagenomic species pangenome msp_1236): 4 reactions.
The model file names no subsystems; reactions are grouped by the subsystem or pathway that their identifiers have in BiGG, VMH, KEGG or MetaCyc, so a group may be only a fragment of its pathway.

- D-Glucarate → H2O + 5-Dehydro-4-deoxy-D-glucarate in the cytosol. D-Glucarate hydro-lyase (EC 4.2.1.40), no gene assigned.
- D-Mucic acid → H2O + 5-Dehydro-4-deoxy-D-glucarate in the cytosol. D-galactarate hydro-lyase (EC 4.2.1.42), no gene assigned.
- H2O + L-Galactose 1-phosphate → Phosphate + H+ + L-Galactose in the cytosol. rxn07489 (EC 3.1.3.-), no gene assigned.
- D-Glucarate → H2O + 2-Dehydro-3-deoxy-D-glucarate in the cytosol. D-glucarate hydro-lyase (EC 4.2.1.40), no gene assigned.

Subsystem: Ascorbate and aldarate metabolism